Organism: Rattus norvegicus (translated from human by orthology)

Regulation collected from pathway and interaction resources:
- Csnk2a2 acts on [this gene product] [HPRD, PhosphoPoint, SPIKE; PMID 11557039, 16189514]
- Csnk2a1 (Casein kinase II subunit alpha) acts on [this gene product] [BioGRID, HPRD, PhosphoPoint, SPIKE; PMID 11557039]
- Erbb2 acts on [this gene product] [BioGRID, HPRD, PhosphoPoint; PMID 8617772]
- Hdac6 activates [this gene product] [SPIKE; PMID 19158084]
- Hsf1 activates [this gene product] [SPIKE; PMID 9869631]
- Signalling regulators without a cited paper, each activates [this gene product]: Cebpb [Wang]
- Signalling regulators without a cited paper, each acts on [this gene product]: Map3k7 [PhosphoSite]
- A6HC66 induces transcription of [this gene product] [ARACNe-GTEx, DoRothEA-A, ExTRI, HTRIdb, PAZAR, TFactS, TFe, DoRothEA confidence A; PMID 15620698, 19828020]
- Arnt regulates transcription of [this gene product] [PAZAR; PMID 15620698]
- Atf6 (Cyclic AMP-dependent transcription factor ATF-6 alpha) induces transcription of [this gene product] [ARACNe-GTEx, TFactS, DoRothEA confidence A; PMID 9837962]
- Foxp3 regulates transcription of [this gene product] [HTRIdb; PMID 20554955]
- Phosphorylation at Ser347 by A0A8I6GCP2 [PhosphoSite]
- Phosphorylation at Thr669 by Map3k7 [PhosphoSite]
- Phosphorylation at Ser674 by Map3k7 [PhosphoSite]
- Phosphorylation at Thr675 by Map3k7 [PhosphoSite]
- Binding partners, no direction known: A0A8I6G5V3 [HINT, Lit-BM-17; PMID 20195357, 25637791]; Birc2 [HINT, Lit-BM-17; PMID 18239673, 25361076]; Fancc [HINT, HPRD, Lit-BM-17, MPPI, SPIKE; PMID 14499622, 9596688, 16189514]; [this gene product] [HINT, HPRD, NetPath; PMID 12167617, 36938943, 15640154]; Mapk6 [SPIKE; PMID 20936779]; Os9 [HINT, Lit-BM-17; PMID 21559462, 22119785, 24899641, 26496610, 33961781, 18264092, 23097496]; Sugt1 [InnateDB, Wang; PMID 16501598, 17466273]

Target: Hsp90b1
Identifier: Q66HD0
Protein name: Endoplasmin